Organism: Salinimonas sediminis. Proteins placed by automatic annotation (unreviewed entries).

Other members. Genes: lspA (D0Y50_13230, A0A346NNX0)

Pathway: lipoprotein biosynthesis (signal peptide cleavage) (protein modification) in Salinimonas sediminis.
